MapMan bin: Vesicle trafficking > post-Golgi trafficking > clathrin coated vesicle (CCV) machinery > TPLATE cargo co-adaptor complex > component TWD40
Species: Citrus clementina
Database: MapMan bin assignment (PLAZA 5.0)
Identifier: 22.3.1.7.4
Parent bin: Vesicle trafficking > post-Golgi trafficking > clathrin coated vesicle (CCV) machinery > TPLATE cargo co-adaptor complex

Genes assigned to this bin (2):
- LOC18036551 (uncharacterized LOC18036551)
- LOC18049073 (uncharacterized LOC18049073)
